EMBL GEMs Rhizobium tropici CIAT 899: Transport, Inner Membrane (part 2 of 2)
Organism: Rhizobium tropici CIAT 899
163 reactions and 158 genes.
The model file names no subsystems; reactions are grouped by the subsystem or pathway that their identifiers have in BiGG, VMH, KEGG or MetaCyc, so a group may be only a fragment of its pathway.

84. Oxaloacetate transport via proton symport 2 H  periplasm
   2 H+ [periplasm] + Oxaloacetate [periplasm] -> 2 H+ [cytosol] + Oxaloacetate [cytosol]
   Genes: WP_015338474.1 or WP_015342999.1

85. Ornithine transport via ABC system (periplasm), EC 3.6.3.21
   ATP [cytosol] + H2O [cytosol] + Ornithine [periplasm] -> ADP [cytosol] + H+ [cytosol] + Ornithine [cytosol] + Phosphate [cytosol]
   Genes: WP_015340138.1 and WP_015342383.1 and WP_015343315.1 and WP_015343390.1

86. Orotate transport via proton symport (2 H) (periplasm)
   2 H+ [periplasm] + Orotate [periplasm] -> 2 H+ [cytosol] + Orotate [cytosol]
   Genes: WP_015342999.1

87. Oxalate:Formate antiporter (periplasm)
   Formate [cytosol] + Oxalate [periplasm] <-> Oxalate [cytosol] + Formate [periplasm]
   Genes: WP_041678471.1

88. Phosphatidate transport via ABC system (n-C12:0, periplasm)
   ATP [cytosol] + H2O [cytosol] + 1,2-didodecanoyl-sn-glycerol 3-phosphate [cytosol] -> ADP [cytosol] + H+ [cytosol] + Phosphate [cytosol] + 1,2-didodecanoyl-sn-glycerol 3-phosphate [periplasm]
   Genes: WP_015338369.1 or WP_041677655.1

89. Phosphatidate transport via ABC system (n-C14:0, periplasm)
   ATP [cytosol] + H2O [cytosol] + 1,2-ditetradecanoyl-sn-glycerol 3-phosphate [cytosol] -> ADP [cytosol] + H+ [cytosol] + Phosphate [cytosol] + 1,2-ditetradecanoyl-sn-glycerol 3-phosphate [periplasm]
   Genes: WP_015338369.1 or WP_041677655.1

90. Phosphatidate transport via ABC system (n-C14:1, periplasm)
   ATP [cytosol] + H2O [cytosol] + 1,2-ditetradec-7-enoyl-sn-glycerol 3-phosphate [cytosol] -> ADP [cytosol] + H+ [cytosol] + Phosphate [cytosol] + 1,2-ditetradec-7-enoyl-sn-glycerol 3-phosphate [periplasm]
   Genes: WP_015338369.1 or WP_041677655.1

91. Phosphatidate transport via ABC system (n-C16:0, periplasm)
   ATP [cytosol] + H2O [cytosol] + 1,2-dihexadecanoyl-sn-glycerol 3-phosphate [cytosol] -> ADP [cytosol] + H+ [cytosol] + Phosphate [cytosol] + 1,2-dihexadecanoyl-sn-glycerol 3-phosphate [periplasm]
   Genes: WP_015338369.1 or WP_041677655.1

92. Phosphatidate transport via ABC system (n-C16:1, periplasm)
   ATP [cytosol] + H2O [cytosol] + 1,2-dihexadec-9-enoyl-sn-glycerol 3-phosphate [cytosol] -> ADP [cytosol] + H+ [cytosol] + Phosphate [cytosol] + 1,2-dihexadec-9-enoyl-sn-glycerol 3-phosphate [periplasm]
   Genes: WP_015338369.1 or WP_041677655.1

93. Phosphatidate transport via ABC system (n-C18:0, periplasm)
   ATP [cytosol] + H2O [cytosol] + 1,2-dioctadecanoyl-sn-glycerol 3-phosphate [cytosol] -> ADP [cytosol] + H+ [cytosol] + Phosphate [cytosol] + 1,2-dioctadecanoyl-sn-glycerol 3-phosphate [periplasm]
   Genes: WP_015338369.1 or WP_041677655.1

94. Phosphatidate transport via ABC system (n-C18:1, periplasm)
   ATP [cytosol] + H2O [cytosol] + 1,2-dioctadec-11-enoyl-sn-glycerol 3-phosphate [cytosol] -> ADP [cytosol] + H+ [cytosol] + Phosphate [cytosol] + 1,2-dioctadec-11-enoyl-sn-glycerol 3-phosphate [periplasm]
   Genes: WP_015338369.1 or WP_041677655.1

95. Phenylacetic acid transport via sodium symport MSF
   Sodium [periplasm] + Phenylacetic acid [periplasm] <-> Sodium [cytosol] + Phenylacetic acid [cytosol]

96. Phosphatidylethanolamine transport via ABC system (n-C12:0, periplasm)
   ATP [cytosol] + H2O [cytosol] + Phosphatidylethanolamine (didodecanoyl, n-C12:0) [cytosol] -> ADP [cytosol] + H+ [cytosol] + Phosphate [cytosol] + Phosphatidylethanolamine (didodecanoyl, n-C12:0) [periplasm]
   Genes: WP_015338369.1 or WP_041677655.1

97. Phosphatidylethanolamine transport via ABC system (n-C14:0, periplasm)
   ATP [cytosol] + H2O [cytosol] + Phosphatidylethanolamine (ditetradecanoyl, n-C14:0) [cytosol] -> ADP [cytosol] + H+ [cytosol] + Phosphate [cytosol] + Phosphatidylethanolamine (ditetradecanoyl, n-C14:0) [periplasm]
   Genes: WP_015338369.1 or WP_041677655.1

98. Phosphatidylethanolamine transport via ABC system (n-C14:1, periplasm)
   ATP [cytosol] + H2O [cytosol] + Phosphatidylethanolamine (ditetradec-7-enoyl, n-C14:1) [cytosol] -> ADP [cytosol] + H+ [cytosol] + Phosphate [cytosol] + Phosphatidylethanolamine (ditetradec-7-enoyl, n-C14:1) [periplasm]
   Genes: WP_015338369.1 or WP_041677655.1

99. Phosphatidylethanolamine transport via ABC system (n-C16:0, periplasm)
   ATP [cytosol] + H2O [cytosol] + Phosphatidylethanolamine (dihexadecanoyl, n-C16:0) [cytosol] -> ADP [cytosol] + H+ [cytosol] + Phosphate [cytosol] + Phosphatidylethanolamine (dihexadecanoyl, n-C16:0) [periplasm]
   Genes: WP_015338369.1 or WP_041677655.1

100. Phosphatidylethanolamine transport via ABC system (n-C16:1, periplasm)
   ATP [cytosol] + H2O [cytosol] + Phosphatidylethanolamine (dihexadec-9enoyl, n-C16:1) [cytosol] -> ADP [cytosol] + H+ [cytosol] + Phosphate [cytosol] + Phosphatidylethanolamine (dihexadec-9enoyl, n-C16:1) [periplasm]
   Genes: WP_015338369.1 or WP_041677655.1

101. Phosphatidylethanolamine transport via ABC system (n-C18:0, periplasm)
   ATP [cytosol] + H2O [cytosol] + Phosphatidylethanolamine (dioctadecanoyl, n-C18:0) [cytosol] -> ADP [cytosol] + H+ [cytosol] + Phosphate [cytosol] + Phosphatidylethanolamine (dioctadecanoyl, n-C18:0) [periplasm]
   Genes: WP_015338369.1 or WP_041677655.1

102. Phosphatidylethanolamine transport via ABC system (n-C18:1, periplasm)
   ATP [cytosol] + H2O [cytosol] + Phosphatidylethanolamine (dioctadec-11-enoyl, n-C18:1) [cytosol] -> ADP [cytosol] + H+ [cytosol] + Phosphate [cytosol] + Phosphatidylethanolamine (dioctadec-11-enoyl, n-C18:1) [periplasm]
   Genes: WP_015338369.1 or WP_041677655.1

103. Phosphatidylglycerol transport via ABC system (n-C12:0, periplasm)
   ATP [cytosol] + H2O [cytosol] + Phosphatidylglycerol (didodecanoyl, n-C12:0) [cytosol] -> ADP [cytosol] + H+ [cytosol] + Phosphate [cytosol] + Phosphatidylglycerol (didodecanoyl, n-C12:0) [periplasm]
   Genes: WP_015338369.1 or WP_041677655.1

104. Phosphatidylglycerol transport via ABC system (n-C14:0, periplasm)
   ATP [cytosol] + H2O [cytosol] + Phosphatidylglycerol (ditetradecanoyl, n-C14:0) [cytosol] -> ADP [cytosol] + H+ [cytosol] + Phosphate [cytosol] + Phosphatidylglycerol (ditetradecanoyl, n-C14:0) [periplasm]
   Genes: WP_015338369.1 or WP_041677655.1

105. Phosphatidylglycerol transport via ABC system (n-C14:1, periplasm)
   ATP [cytosol] + H2O [cytosol] + Phosphatidylglycerol (ditetradec-7-enoyl, n-C14:1) [cytosol] -> ADP [cytosol] + H+ [cytosol] + Phosphate [cytosol] + Phosphatidylglycerol (ditetradec-7-enoyl, n-C14:1) [periplasm]
   Genes: WP_015338369.1 or WP_041677655.1

106. Phosphatidylglycerol transport via ABC system (n-C16:0, periplasm)
   ATP [cytosol] + H2O [cytosol] + Phosphatidylglycerol (dihexadecanoyl, n-C16:0) [cytosol] -> ADP [cytosol] + H+ [cytosol] + Phosphate [cytosol] + Phosphatidylglycerol (dihexadecanoyl, n-C16:0) [periplasm]
   Genes: WP_015338369.1 or WP_041677655.1

107. Phosphatidylglycerol transport via ABC system (n-C16:1, periplasm)
   ATP [cytosol] + H2O [cytosol] + Phosphatidylglycerol (dihexadec-9-enoyl, n-C16:1) [cytosol] -> ADP [cytosol] + H+ [cytosol] + Phosphate [cytosol] + Phosphatidylglycerol (dihexadec-9-enoyl, n-C16:1) [periplasm]
   Genes: WP_015338369.1 or WP_041677655.1

108. Phosphatidylglycerol transport via ABC system (n-C18:0, periplasm)
   ATP [cytosol] + H2O [cytosol] + Phosphatidylglycerol (dioctadecanoyl, n-C18:0) [cytosol] -> ADP [cytosol] + H+ [cytosol] + Phosphate [cytosol] + Phosphatidylglycerol (dioctadecanoyl, n-C18:0) [periplasm]
   Genes: WP_015338369.1 or WP_041677655.1

109. Phosphatidylglycerol transport via ABC system (n-C18:1, periplasm)
   ATP [cytosol] + H2O [cytosol] + Phosphatidylglycerol (dioctadec-11-enoyl, n-C18:1) [cytosol] -> ADP [cytosol] + H+ [cytosol] + Phosphate [cytosol] + Phosphatidylglycerol (dioctadec-11-enoyl, n-C18:1) [periplasm]
   Genes: WP_015338369.1 or WP_041677655.1

110. Phosphatidylglycerophosphate transport via ABC system (n-C12:0, periplasm)
   ATP [cytosol] + H2O [cytosol] + Phosphatidylglycerophosphate (didodecanoyl, n-C12:0) [cytosol] -> ADP [cytosol] + H+ [cytosol] + Phosphate [cytosol] + Phosphatidylglycerophosphate (didodecanoyl, n-C12:0) [periplasm]
   Genes: WP_015338369.1 or WP_041677655.1

111. Phosphatidylglycerophosphate transport via ABC system (n-C14:0, periplasm)
   ATP [cytosol] + H2O [cytosol] + Phosphatidylglycerophosphate (ditetradecanoyl, n-C14:0) [cytosol] -> ADP [cytosol] + H+ [cytosol] + Phosphate [cytosol] + Phosphatidylglycerophosphate (ditetradecanoyl, n-C14:0) [periplasm]
   Genes: WP_015338369.1 or WP_041677655.1

112. Phosphatidylglycerophosphate transport via ABC system (n-C14:1, periplasm)
   ATP [cytosol] + H2O [cytosol] + Phosphatidylglycerophosphate (ditetradec-7-enoyl, n-C14:1) [cytosol] -> ADP [cytosol] + H+ [cytosol] + Phosphate [cytosol] + Phosphatidylglycerophosphate (ditetradec-7-enoyl, n-C14:1) [periplasm]
   Genes: WP_015338369.1 or WP_041677655.1

113. Phosphatidylglycerophosphate transport via ABC system (n-C16:0, periplasm)
   ATP [cytosol] + H2O [cytosol] + Phosphatidylglycerophosphate (dihexadecanoyl, n-C16:0) [cytosol] -> ADP [cytosol] + H+ [cytosol] + Phosphate [cytosol] + Phosphatidylglycerophosphate (dihexadecanoyl, n-C16:0) [periplasm]
   Genes: WP_015338369.1 or WP_041677655.1

114. Phosphatidylglycerophosphate transport via ABC system (n-C16:1, periplasm)
   ATP [cytosol] + H2O [cytosol] + Phosphatidylglycerophosphate (dihexadec-9-enoyl, n-C16:1) [cytosol] -> ADP [cytosol] + H+ [cytosol] + Phosphate [cytosol] + Phosphatidylglycerophosphate (dihexadec-9-enoyl, n-C16:1) [periplasm]
   Genes: WP_015338369.1 or WP_041677655.1

115. Phosphatidylglycerophosphate transport via ABC system (n-C18:0, periplasm)
   ATP [cytosol] + H2O [cytosol] + Phosphatidylglycerophosphate (dioctadecanoyl, n-C18:0) [cytosol] -> ADP [cytosol] + H+ [cytosol] + Phosphate [cytosol] + Phosphatidylglycerophosphate (dioctadecanoyl, n-C18:0) [periplasm]
   Genes: WP_015338369.1 or WP_041677655.1

116. Phosphatidylglycerophosphate transport via ABC system (n-C18:1, periplasm)
   ATP [cytosol] + H2O [cytosol] + Phosphatidylglycerophosphate (dioctadec-11-enoyl, n-C18:1) [cytosol] -> ADP [cytosol] + H+ [cytosol] + Phosphate [cytosol] + Phosphatidylglycerophosphate (dioctadec-11-enoyl, n-C18:1) [periplasm]
   Genes: WP_015338369.1 or WP_041677655.1

117. L-phenylalanine reversible transport via proton symport (periplasm)
   H+ [periplasm] + L-Phenylalanine [periplasm] <-> H+ [cytosol] + L-Phenylalanine [cytosol]
   Genes: WP_015341336.1 or WP_041677779.1

118. Phosphate transport in via three Na+ symporter (periplasm)
   3 Sodium [periplasm] + Phosphate [periplasm] -> 3 Sodium [cytosol] + Phosphate [cytosol]
   Genes: WP_015342378.1

119. Inorganic diphosphatase (one proton translocation) (periplasm), EC 3.6.1.1
   H2O [cytosol] + Diphosphate [cytosol] -> 2 Phosphate [cytosol] + H+ [periplasm]
   Genes: WP_041677333.1

120. Na+/Propionate symporter (periplasm)
   Sodium [periplasm] + Propionate (n-C3:0) [periplasm] -> Sodium [cytosol] + Propionate (n-C3:0) [cytosol]

121. 3-phenylpropionate transport via proton symport, reversible (periplasm)
   H+ [periplasm] + Phenylpropanoate [periplasm] <-> H+ [cytosol] + Phenylpropanoate [cytosol]
   Genes: WP_015340106.1

122. L-proline transport via ABC system (periplasm)
   ATP [cytosol] + H2O [cytosol] + L-Proline [periplasm] -> ADP [cytosol] + H+ [cytosol] + Phosphate [cytosol] + L-Proline [cytosol]
   Genes: (WP_015340676.1 and WP_015340678.1 and WP_041677945.1) or (WP_015339774.1 and WP_015339775.1 and WP_015339776.1 and WP_015339777.1)

123. L-proline reversible transport via proton symport (periplasm)
   H+ [periplasm] + L-Proline [periplasm] <-> H+ [cytosol] + L-Proline [cytosol]
   Genes: WP_015343079.1 or WP_015343499.1

124. L-Prolinylglycine (Pro-Gly) transport via ABC system (periplasm)
   ATP [cytosol] + H2O [cytosol] + L-Prolinylglycine [periplasm] -> ADP [cytosol] + H+ [cytosol] + Phosphate [cytosol] + L-Prolinylglycine [cytosol]
   Genes: (WP_015338874.1 and WP_015338875.1 and WP_015338876.1 and WP_015338877.1 and WP_015338878.1) or (WP_015338874.1 and WP_015338876.1 and WP_015338877.1 and WP_015338878.1 and WP_015343632.1)

125. Putrescine transport via ABC system (periplasm), EC 3.6.3.31
   ATP [cytosol] + H2O [cytosol] + Putrescine [periplasm] -> ADP [cytosol] + H+ [cytosol] + Phosphate [cytosol] + Putrescine [cytosol]
   Genes: WP_004128856.1 or (WP_004128854.1 and WP_004128856.1 and WP_004128865.1) or (WP_015338855.1 and WP_015338856.1 and WP_015338857.1 and WP_015338858.1) or (WP_015338855.1 and WP_015338856.1 and WP_015338857.1 and WP_015342277.1) or (WP_015338856.1 and WP_015338857.1 and WP_015339256.1 and WP_015342277.1) or (WP_015341185.1 and WP_015341186.1 and WP_015341187.1 and WP_015341188.1) or (WP_015342275.1 and WP_015342276.1 and WP_015343044.1 and WP_015343719.1)

126. Putrescine transport in via proton symport
   H+ [periplasm] + Putrescine [periplasm] -> H+ [cytosol] + Putrescine [cytosol]
   Genes: WP_015342803.1

127. D-ribose transport via ABC system (periplasm), EC 3.6.3.17
   ATP [cytosol] + H2O [cytosol] + D-Ribose [periplasm] -> ADP [cytosol] + H+ [cytosol] + Phosphate [cytosol] + D-Ribose [cytosol]
   Genes: WP_015340748.1 or (WP_015339857.1 and WP_015339858.1 and WP_015339859.1) or (WP_015341168.1 and WP_015342603.1 and WP_015343435.1) or (WP_015338687.1 and WP_015339857.1 and WP_015339859.1 and WP_015339860.1) or (WP_015339857.1 and WP_015339858.1 and WP_015339859.1 and WP_015339860.1)

128. Salmochelin S4 transport via ABC system periplasm
   ATP [cytosol] + H2O [cytosol] + Salmochelin-S4 [cytosol] -> ADP [cytosol] + H+ [cytosol] + Phosphate [cytosol] + Salmochelin-S4 [periplasm]
   Genes: WP_015343737.1

129. Shikimate transport in via proton symport (periplasm)
   H+ [periplasm] + Shikimate [periplasm] -> H+ [cytosol] + Shikimate [cytosol]
   Genes: WP_015343079.1

130. Sulfite transport via ABC system (periplasm)
   ATP [cytosol] + H2O [cytosol] + Sulfite [periplasm] -> ADP [cytosol] + H+ [cytosol] + Phosphate [cytosol] + Sulfite [cytosol]
   Genes: WP_015342834.1 and WP_015342835.1 and WP_015342836.1 and WP_015342837.1

131. Sulfoacetate transport via ABC system (periplasm)
   ATP [cytosol] + H2O [cytosol] + Sulfoacetate [periplasm] -> ADP [cytosol] + H+ [cytosol] + Phosphate [cytosol] + Sulfoacetate [cytosol]
   Genes: WP_015340146.1 and WP_015340147.1 and WP_015343544.1

132. D-tartrate transport via proton symport (3 H) (periplasm)
   3 H+ [periplasm] + D-tartrate [periplasm] -> 3 H+ [cytosol] + D-tartrate [cytosol]

133. Taurine transport via ABC system (periplasm), EC 3.6.3.36
   ATP [cytosol] + H2O [cytosol] + Taurine [periplasm] -> ADP [cytosol] + H+ [cytosol] + Phosphate [cytosol] + Taurine [cytosol]
   Genes: (WP_015340146.1 and WP_015340147.1 and WP_015340149.1) or (WP_015342921.1 and WP_015342922.1 and WP_015342923.1)

134. L-tyrosine reversible transport via proton symport (periplasm)
   H+ [periplasm] + L-Tyrosine [periplasm] <-> H+ [cytosol] + L-Tyrosine [cytosol]
   Genes: WP_015341336.1 or WP_041677779.1

135. UHBZ1t LPAREN pp RPAREN
   H+ [periplasm] + 4-Hydroxybenzoate [periplasm] <-> 4-Hydroxybenzoate [cytosol] + H+ [cytosol]
   Genes: WP_015339172.1

136. Urea transport via facilitate diffusion (periplasm)
   Urea [periplasm] <-> Urea [cytosol]

137. Uridine transport in via proton symport (periplasm)
   H+ [periplasm] + Uridine [periplasm] <-> H+ [cytosol] + Uridine [cytosol]

138. L-valine transport via ABC system (periplasm)
   ATP [cytosol] + H2O [cytosol] + L-Valine [periplasm] -> ADP [cytosol] + H+ [cytosol] + Phosphate [cytosol] + L-Valine [cytosol]
   Genes: (WP_015339774.1 and WP_015339775.1 and WP_015339776.1 and WP_015339777.1) or (WP_004119933.1 and WP_015343321.1 and WP_015343323.1 and WP_015343472.1 and WP_041678234.1) or (WP_015340844.1 and WP_015340845.1 and WP_015340846.1 and WP_015340847.1 and WP_015342598.1) or (WP_015340844.1 and WP_015340845.1 and WP_015340847.1 and WP_015342598.1 and WP_015343470.1) or (WP_015340844.1 and WP_015340845.1 and WP_015342598.1 and WP_015343268.1 and WP_015343470.1)

139. D-xylose transport via ABC system (periplasm)
   ATP [cytosol] + H2O [cytosol] + D-Xylose [periplasm] -> ADP [cytosol] + H+ [cytosol] + Phosphate [cytosol] + D-Xylose [cytosol]
   Genes: WP_015340747.1 and WP_015340748.1 and WP_015340758.1

140. L-arabinose transport via proton symport (periplasm)
   L-Arabinose [periplasm] + H+ [periplasm] <-> L-Arabinose [cytosol] + H+ [cytosol]
   Genes: WP_015339253.1

141. L-arabinose transport via proton antiport (periplasm)
   L-Arabinose [cytosol] + H+ [periplasm] -> H+ [cytosol] + L-Arabinose [periplasm]
   Genes: WP_085999223.1

142. L-arginine transport via ABC system (periplasm), EC 3.6.3.21
   ATP [cytosol] + H2O [cytosol] + L-Arginine [periplasm] -> ADP [cytosol] + L-Arginine [cytosol] + H+ [cytosol] + Phosphate [cytosol]
   Genes: (WP_015342284.1 and WP_015343618.1) or (WP_015339774.1 and WP_015339775.1 and WP_015339776.1 and WP_015339777.1) or (WP_015340138.1 and WP_015342383.1 and WP_015343315.1 and WP_015343390.1)

143. L-arginine transport out via proton antiport (cytoplasm to periplasm)
   L-Arginine [cytosol] + H+ [periplasm] -> H+ [cytosol] + L-Arginine [periplasm]
   Genes: WP_015339065.1

144. D-carnitine outward transport (H+ antiport)
   D-Carnitine [periplasm] + H+ [periplasm] <-> D-Carnitine [cytosol] + H+ [cytosol]
   Genes: WP_015343079.1 or WP_015343499.1

145. L-carnitine/D-carnitine antiporter (periplasm)
   D-Carnitine [cytosol] + L-Carnitine [periplasm] -> L-Carnitine [cytosol] + D-Carnitine [periplasm]

146. L-cysteine uptake via ABC system (periplasm), EC 3.6.3.21
   ATP [cytosol] + H2O [cytosol] + L-Cysteine [periplasm] -> ADP [cytosol] + L-Cysteine [cytosol] + H+ [cytosol] + Phosphate [cytosol]
   Genes: WP_015341657.1 and WP_015342283.1 and WP_015343554.1

147. L-cysteine export via facilitated transport
   L-Cysteine [cytosol] -> L-Cysteine [periplasm]
   Genes: WP_015340280.1 or WP_015340375.1 or WP_015340737.1 or WP_015343192.1

148. D-arabinose transport via proton symport (periplasm)
   H+ [periplasm] + D Arabinose [periplasm] -> H+ [cytosol] + D Arabinose [cytosol]
   Genes: WP_015339253.1

149. D-arabinose transport via proton antiport (periplasm)
   H+ [periplasm] + D Arabinose [cytosol] -> H+ [cytosol] + D Arabinose [periplasm]
   Genes: WP_015343805.1 or WP_085999223.1

150. Indole transport via proton symport, irreversible (periplasm)
   H+ [cytosol] + Indole [cytosol] -> H+ [periplasm] + Indole [periplasm]
   Genes: WP_015341547.1 or (WP_015341547.1 and WP_015341548.1) or (WP_015341548.1 and WP_015342313.1)

151. Indole transport via proton symport, reversible (periplasm)
   H+ [periplasm] + Indole [periplasm] <-> H+ [cytosol] + Indole [cytosol]

152. L-lysine transport via ABC system (periplasm), EC 3.6.3.21
   ATP [cytosol] + H2O [cytosol] + L-Lysine [periplasm] -> ADP [cytosol] + H+ [cytosol] + L-Lysine [cytosol] + Phosphate [cytosol]
   Genes: (WP_015342284.1 and WP_015343618.1) or (WP_015338880.1 and WP_015340138.1 and WP_015340139.1 and WP_015343581.1) or (WP_015340138.1 and WP_015342383.1 and WP_015343315.1 and WP_015343390.1) or (WP_015340138.1 and WP_015342383.1 and WP_041678232.1 and WP_041678241.1)

153. L-lysine transport out via proton antiport (cytoplasm to periplasm)
   L-Lysine [cytosol] + H+ [periplasm] -> H+ [cytosol] + L-Lysine [periplasm]
   Genes: WP_015339065.1 or WP_015342582.1

154. Malate transport via proton symport (2 H) (periplasm)
   2 H+ [periplasm] + L-Malate [periplasm] -> 2 H+ [cytosol] + L-Malate [cytosol]
   Genes: WP_015342999.1

155. L-malate transport out via proton antiport (periplasm)
   L-Malate [cytosol] + H+ [periplasm] -> H+ [cytosol] + L-Malate [periplasm]

156. Melibiose transport in via symport (periplasm)
   H+ [periplasm] + Melibiose [periplasm] -> H+ [cytosol] + Melibiose [cytosol]

157. Melibiose transport in via antiport (periplasm)
   Melibiose [cytosol] + H+ [periplasm] -> H+ [cytosol] + Melibiose [periplasm]
   Genes: WP_085999223.1

158. Spermidine transport via ABC system (periplasm), EC 3.6.3.31
   ATP [cytosol] + H2O [cytosol] + Spermidine [periplasm] -> ADP [cytosol] + H+ [cytosol] + Phosphate [cytosol] + Spermidine [cytosol]
   Genes: (WP_004128854.1 and WP_004128856.1 and WP_004128865.1) or (WP_015341185.1 and WP_015341186.1 and WP_015341187.1 and WP_015341188.1) or (WP_015342275.1 and WP_015342276.1 and WP_015343044.1 and WP_015343719.1)

159. Spermidine transport out via proton antiport (periplasm)
   Spermidine [cytosol] + H+ [periplasm] -> H+ [cytosol] + Spermidine [periplasm]
   Genes: WP_015340792.1

160. Succinate transport via proton symport (2 H) (periplasm)
   2 H+ [periplasm] + Succinate [periplasm] -> 2 H+ [cytosol] + Succinate [cytosol]
   Genes: WP_015342999.1

161. Tartrate/succinate antiporter (periplasm)
   Succinate [cytosol] + L-tartrate [periplasm] <-> L-tartrate [cytosol] + Succinate [periplasm]

162. L-threonine transport via ABC system (periplasm)
   ATP [cytosol] + H2O [cytosol] + L-Threonine [periplasm] -> ADP [cytosol] + H+ [cytosol] + Phosphate [cytosol] + L-Threonine [cytosol]
   Genes: (WP_015340844.1 and WP_015340845.1 and WP_015340846.1 and WP_015340847.1 and WP_015342598.1) or (WP_015340844.1 and WP_015340845.1 and WP_015340847.1 and WP_015342598.1 and WP_015343470.1) or (WP_015340844.1 and WP_015340845.1 and WP_015342598.1 and WP_015343268.1 and WP_015343470.1)

163. L-threonine efflux transport via proton antiport (periplasm)
   L-Threonine [cytosol] + H+ [periplasm] -> H+ [cytosol] + L-Threonine [periplasm]
   Genes: WP_015338425.1 or WP_015338474.1 or WP_015341402.1